Organism: Chromobacterium violaceum. Proteins placed by automatic annotation (unreviewed entries).

Member: tRNA (guanine(46)-N(7))-methyltransferase (EC 2.1.1.33). Genes: trmB (CBW21_06910, A0A202BBL5)
  guanosine(46) in tRNA + S-adenosyl-L-methionine = N(7)-methylguanosine(46) in tRNA + S-adenosyl-L-homocysteine [RHEA:42708]

Pathway: N(7)-methylguanine-tRNA biosynthesis (trna modification) in Chromobacterium violaceum.
